L-threonine degradation via propanoate pathway in Lachnoanaerobaculum orale

Class: Amino-acid degradation. Proteins placed by automatic annotation (unreviewed entries).

Sub-pathway: propanoate from L-threonine
Step 1 of 4: threonine ammonia-lyase (EC 4.3.1.19). Genes: EHW90_04150 (A0A3P3Q501)
  L-threonine = 2-oxobutanoate + NH4(+) [RHEA:22108]
